A KEGG organism pathway
Organism: Corynebacterium canis (Prokaryotes > Bacteria > Actinomycetota > Corynebacterium)
Derived from the reference map by orthology, which does not show that the pathway is active here.

Genes:
  wecA (CCANI_05695): Decaprenyl-phosphate N-acetylglucosaminephosphotransferase [K02851; EC 2.7.8.33, 2.7.8.35]
  cysE (CCANI_11595): Serine acetyltransferase [K00640; EC 2.3.1.30]

Name of this pathway: Exopolysaccharide biosynthesis - Corynebacterium canis
KEGG pathway ccaw00543
Class: Metabolism > Glycan biosynthesis and metabolism

Extracellular polysaccharides or exopolysaccharides (EPS) are diverse macromolecules synthesized by microorganisms and secreted into the surrounding environment. Major parts of biofilms for bacterial communities are formed by exopolysaccharides, such as colonic acid, alginate, Psl polysaccharide, poly-N-acetyl-glucosamine and vibrio polysaccharide. Other examples of EPSs include amylovoran and stewartan in plant-pathogenic bacteria, as well as industrially used xanthan.
